Regulation of PTEN localization

Organism: Drosophila melanogaster
Source: Reactome R-DME-8948747

Inferred computationally, by protein orthology, from the curated human pathway; names of forms and residue numbers follow that pathway's proteins.

Part of: PTEN Regulation

Evidence (PubMed): 18716620, 17218261, 19473982

Steps in order:

Reaction 1: PTEN undergoes monoubiquitination
Inputs: PTEN + ubiquitin
Outputs: MonoUb-K13,K289-PTEN
Compartment: cytosol
Catalyst: XIAP,NEDD4, ubiquitin protein ligase activity (EC 2.3.2.-)
Where:
  ubiquitin = any of UBI-P63E 12 (RpL40), Ubi-p5E(1-76), UBI-P63E 1, UBI-P63E 2, UBI-P63E 3, UBI-P63E 11 (RpS27A), RpS27A(77-152)
  MonoUb-K13,K289-PTEN: with ubiquitinylated lysine at 13, ubiquitinylated lysine at 289
  XIAP,NEDD4 = any of Homologues of XIAP, NEDD4
  Homologues of XIAP = any of XIAP (Diap1), XIAP (Diap2)
Evidence (PubMed): 17218261, 19473982
Leads to: step 2

Reaction 2: Monoubiquitinated PTEN translocates to the nucleus
Inputs: MonoUb-K13,K289-PTEN [cytosol]
Outputs: MonoUb-K13,K289-PTEN [nucleoplasm]
Evidence (PubMed): 17218261
Leads to: step 3

Reaction 3: USP7 deubiquitinates monoubiquitinated PTEN
Inputs: MonoUb-K13,K289-PTEN + H2O
Outputs: PTEN + 2 Ubiquitin
Compartment: nucleoplasm
Catalyst: USP7, cysteine-type deubiquitinase activity (EC 3.4.19.12)
Negative regulators: mei-P26(1-882)
Where:
  Ubiquitin = any of RpL40(1-76), Ubi-p5E(1-76), UBI-P63E 1, UBI-P63E 2, UBI-P63E 3, UBI-P63E 11 (RpS27A), RpS27A(77-152)
Evidence (PubMed): 18716620
Leads to: step 4

Reaction 4: Deubiquitinated PTEN translocates to the cytosol
Inputs: PTEN [nucleoplasm]
Outputs: PTEN [cytosol]
Evidence (PubMed): 18716620

Participating genes (10): Diap1, Diap2, Nedd4, Pten, RpL40, RpS27A, Ubi-p5E, Ubi-p63E, Usp7, mei-P26